Chryseobacterium sp. G0162
==========================

Carbohydrate-active enzymes of this genome, by CAZy family (locus or protein name [GenBank protein]).
Taxonomy ID: 2487063
Lineage: cellular organisms; Bacteria; Pseudomonadati; FCB group; Bacteroidota/Chlorobiota group; Bacteroidota; Flavobacteriia; Flavobacteriales; Weeksellaceae; Chryseobacterium group; Chryseobacterium; unclassified Chryseobacterium
Glycoside Hydrolases (GH) in 42 proteins; GlycosylTransferases (GT) in 60 proteins; Polysaccharide Lyases (PL) in 1 proteins; Carbohydrate Esterases (CE) in 4 proteins; Carbohydrate-Binding Modules (CBM) in 7 proteins

GH2 (1): EG344_03775 [AZB08034.1]
GH3 (4): EG344_08655 [AZB08887.1]; EG344_19745 (BglX) [AZB10907.1]; EG344_01075 (BglX) [AZB07532.1]; EG344_18675 [AZB10718.1]
GH5+CBM6 (1): EG344_19875 [AZB10931.1]
GH13 (4): EG344_17305 [AZB10461.1]; EG344_15645 [AZB10147.1]; EG344_14405 [AZB09915.1]; EG344_03110 [AZB07911.1]
GH16 (1): EG344_01070 [AZB07531.1]
GH18 (2): EG344_10265 [AZB09178.1]; EG344_10270 [AZB09179.1]
GH18+CE4+GT2 (1): EG344_04945 [AZB08252.1]
GH19 (3): EG344_04770 [AZB08219.1]; EG344_04480 [AZB08164.1]; EG344_03610 [AZB08002.1]
GH20 (1): EG344_03845 [AZB08048.1]
GH23 (1): EG344_06250 [AZB08475.1]
GH25 (1): EG344_15145 [AZB10053.1]
GH29 (1): EG344_01320 [AZB07580.1]
GH30 (2): EG344_01080 [AZB07533.1]; EG344_01065 [AZB07530.1]
GH37 (1): EG344_15365 [AZB10094.1]
GH43 (1): EG344_08955 [AZB08935.1]
GH73+CBM50+CBM50 (1): EG344_17240 [AZB10448.1]
GH92 (3): EG344_10255 [AZB09177.1]; EG344_10280 [AZB09181.1]; EG344_08600 [AZB08876.1]
GH97 (1): EG344_03145 [AZB07916.1]
GH99 (1): EG344_14000 [AZB11819.1]
GH109 (1): EG344_18755 [AZB10732.1]
GH125 (1): EG344_10275 [AZB09180.1]
GH130 (1): EG344_10285 [AZB09182.1]
GH144 (1): EG344_19735 [AZB10905.1]
GH171 (1): EG344_17410 [AZB11848.1]
GHnc (3): EG344_08840 [AZB08913.1]; EG344_00030 (fragment) [AZB07338.1]; EG344_07205 [AZB08636.1]
GT1 (1): EG344_08890 [AZB08923.1]
GT1+GT1 (1): EG344_18455 [AZB10675.1]
GT2 (26): EG344_13835 [AZB09815.1]; EG344_11300 [AZB09365.1]; EG344_13255 [AZB09715.1]; EG344_09850 [AZB09103.1]; EG344_05955 [AZB08432.1]; EG344_09775 [AZB09088.1]; EG344_04175 [AZB08107.1]; EG344_09760 [AZB09085.1]; EG344_02295 [AZB07757.1]; EG344_09825 [AZB09098.1]; EG344_09800 [AZB09093.1]; EG344_13675 [AZB09785.1]; EG344_09765 [AZB09086.1]; EG344_01655 [AZB07637.1]; EG344_10195 [AZB09168.1]; EG344_13105 [AZB09686.1]; EG344_09725 [AZB09078.1]; EG344_16375 [AZB10283.1]; EG344_09820 [AZB09097.1]; EG344_23160 [AZB11522.1]; EG344_21540 [AZB11232.1]; EG344_13680 [AZB09786.1]; EG344_21125 [AZB11899.1]; EG344_09810 [AZB09095.1]; EG344_06650 [AZB11728.1]; EG344_09815 [AZB09096.1]
GT4 (14): EG344_09855 [AZB09104.1]; EG344_13690 [AZB09787.1]; EG344_09875 [AZB09108.1]; EG344_13685 [AZB11817.1]; EG344_20810 [AZB11093.1]; EG344_08660 (BshA) [AZB08888.1]; EG344_01675 [AZB07641.1]; EG344_16370 [AZB10282.1]; EG344_11315 [AZB09367.1]; EG344_01670 [AZB07640.1]; EG344_16420 [AZB10292.1]; EG344_12730 [AZB09615.1]; EG344_23150 [AZB11520.1]; EG344_16395 [AZB10287.1]
GT5 (2): EG344_07040 (fragment) [AZB08611.1]; EG344_21090 [AZB11147.1]
GT19 (1): EG344_13995 [AZB09845.1]
GT28 (1): EG344_11940 (MurG) [AZB09475.1]
GT30 (1): EG344_13825 [AZB09813.1]
GT32 (1): EG344_20185 [AZB10987.1]
GT35 (1): EG344_07105 (GlgP) [AZB08619.1]
GT51 (2): EG344_10630 [AZB09246.1]; EG344_19580 [AZB10877.1]
GT89 (1): EG344_22955 [AZB11489.1]
GT119 (2): EG344_10550 [AZB09230.1]; EG344_11945 [AZB09476.1]
GT122 (2): EG344_13220 [AZB09708.1]; EG344_16385 [AZB10285.1]
GT133 (1): EG344_01685 (fragment) [AZB07643.1]
GTnc (2): EG344_17615 [AZB10516.1]; EG344_09705 [AZB09074.1]
PL7 (1): EG344_20950 [AZB11120.1]
CE4 (1): EG344_13130 [AZB09691.1]
CE11 (1): EG344_16505 [AZB10309.1]
CE14 (1): EG344_13890 (Bshb1) [AZB09825.1]
CBM20+CBM20+GH77 (1): EG344_08730 [AZB08902.1]
CBM48+GH13 (1): EG344_21085 (GlgB) [AZB11146.1]
CBM50+CBM50+CBM50 (1): EG344_09650 [AZB09064.1]
CBM98+CBM48+GH13 (1): EG344_12500 [AZB09572.1]